Minicystis-rosea (paromita98/RECONSTRUCTION-OF-GENOME-SCALE-METABOLIC-MODEL): guanine and guanosine salvage
Organism: Minicystis rosea
18 reactions and 4 genes.

1. Adenosine:phosphate alpha-D-ribosyltransferase, EC 2.4.2.1
   Phosphate + Adenosine ⇌ Adenine + Ribose 1-phosphate  (cytosol)
   Genes: NZ_CP016211_1_1709716_1709021 or NZ_CP016211_1_8798448_8799242
   KEGG R01561; MetaNetX MNXR103343

2. AMP:diphosphate phospho-D-ribosyltransferase, EC 2.4.2.7
   Adenine + PRPP → H+ + AMP + PPi  (cytosol)
   Genes: NZ_CP016211_1_2925214_2924648
   KEGG R00190; MetaNetX MNXR95482

3. Deoxyadenosine:orthophosphate ribosyltransferase, EC 2.4.2.1
   Phosphate + Deoxyadenosine ⇌ Adenine + deoxyribose-1-phosphate  (cytosol)
   Genes: NZ_CP016211_1_1709716_1709021 or NZ_CP016211_1_8798448_8799242
   KEGG R02557; MetaNetX MNXR103344

4. Deoxyguanosine:orthophosphate ribosyltransferase, EC 2.4.2.2, 2.4.2.4
   Phosphate + Deoxyguanosine ⇌ Guanine + deoxyribose-1-phosphate  (cytosol)
   Genes: NZ_CP016211_1_1277712_1276417 or NZ_CP016211_1_1709716_1709021 or NZ_CP016211_1_8798448_8799242
   KEGG R01969; MetaNetX MNXR103346

5. GMP:diphosphate 5-phospho-alpha-D-ribosyltransferase, EC 2.4.2.7
   PRPP + Guanine → H+ + PPi + GMP  (cytosol)
   Genes: NZ_CP016211_1_2925214_2924648
   KEGG R01229; MetaNetX MNXR100409

6. guanosine:phosphate alpha-D-ribosyltransferase, EC 2.4.2.1
   Phosphate + Guanosine ⇌ Ribose 1-phosphate + Guanine  (cytosol)
   Genes: NZ_CP016211_1_1709716_1709021 or NZ_CP016211_1_8798448_8799242
   KEGG R02147; MetaNetX MNXR103345

7. inosine:phosphate alpha-D-ribosyltransferase, EC 2.4.2.1
   Phosphate + Inosine ⇌ Ribose 1-phosphate + HYXN  (cytosol)
   Genes: NZ_CP016211_1_1709716_1709021 or NZ_CP016211_1_8798448_8799242
   KEGG R01863; MetaNetX MNXR103347

8. IMP:diphosphate phospho-D-ribosyltransferase, EC 2.4.2.8
   PRPP + HYXN → H+ + PPi + IMP  (cytosol)
   KEGG R01132; MetaNetX MNXR100752

9. Deoxyinosine:orthophosphate ribosyltransferase, EC 2.4.2.2, 2.4.2.4
   Phosphate + Deoxyinosine ⇌ HYXN + deoxyribose-1-phosphate  (cytosol)
   Genes: NZ_CP016211_1_1277712_1276417 or NZ_CP016211_1_1709716_1709021 or NZ_CP016211_1_8798448_8799242
   KEGG R02748; MetaNetX MNXR103348

10. deoxyuridine:orthophosphate 2-deoxy-D-ribosyltransferase, EC 2.4.2.2, 2.4.2.4
   Phosphate + Deoxyuridine ⇌ Uracil + deoxyribose-1-phosphate  (cytosol)
   Genes: NZ_CP016211_1_1277712_1276417 or NZ_CP016211_1_1709716_1709021 or NZ_CP016211_1_8798448_8799242
   KEGG R02484; MetaNetX MNXR97818

11. purine-nucleoside:phosphate ribosyltransferase, EC 2.4.2.1
   Phosphate + Nebularine ⇌ Ribose 1-phosphate + Purine  (cytosol)
   Genes: NZ_CP016211_1_1709716_1709021 or NZ_CP016211_1_8798448_8799242
   KEGG R08368; MetaNetX MNXR103350

12. N-Ribosylnicotinamide:orthophosphate ribosyltransferase, EC 2.4.2.1
   Phosphate + N-Ribosylnicotinamide → H+ + Nicotinamide + Ribose 1-phosphate  (cytosol)
   Genes: NZ_CP016211_1_1709716_1709021 or NZ_CP016211_1_8798448_8799242
   KEGG R02294; MetaNetX MNXR103048

13. Nicotinate D-ribonucleoside:orthophosphate ribosyltransferase, EC 2.4.2.1
   Phosphate + Nicotinate D-ribonucleoside → H+ + Ribose 1-phosphate + Niacin  (cytosol)
   Genes: NZ_CP016211_1_1709716_1709021 or NZ_CP016211_1_8798448_8799242
   KEGG R02295; MetaNetX MNXR102011

14. Xanthosine:orthophosphate ribosyltransferase, EC 2.4.2.1
   Phosphate + Xanthosine → Ribose 1-phosphate + XAN  (cytosol)
   Genes: NZ_CP016211_1_1709716_1709021 or NZ_CP016211_1_8798448_8799242
   KEGG R02297; MetaNetX MNXR103349

15. XMP:pyrophosphate phosphoribosyltransferase, EC 2.4.2.8
   PRPP + XAN → H+ + PPi + XMP  (cytosol)
   KEGG R02142; MetaNetX MNXR105243

16. 6-thioinosine 5'-monophosphate:diphosphate phospho-D-ribosyltransferase, EC 2.4.2.8
   PRPP + Mercaptopurine ⇌ PPi + 6-Thioinosine 5'-monophosphate  (cytosol)
   KEGG R08237; MetaNetX MNXR95099

17. 6-methylthiopurine 5'-monophosphate ribonucleotide:diphosphate phospho-D-ribosyltransferase, EC 2.4.2.8
   PRPP + 6-Methylmercaptopurine → PPi + 6-Methylthioinosine-5'-monophosphate  (cytosol)
   KEGG R08238; MetaNetX MNXR111796

18. 6-thioguanosine monophosphate:diphosphate phospho-D-ribosyltransferase, EC 2.4.2.8
   PRPP + Thioguanine ⇌ PPi + 6-Thioguanosine monophosphate  (cytosol)
   KEGG R08245; MetaNetX MNXR104799